A KEGG organism pathway
Organism: Candidatus Nitrosopumilus sediminis (Prokaryotes > Archaea > Nitrososphaerota > Nitrosopumilus)
Projected from a reference pathway through KEGG orthologs, so not all of it need apply to this organism.

Reactions
- L-Glutamate => 2-Oxoglutarate. L-Glutamate + NAD+ + H2O <=> 2-Oxoglutarate + Ammonia + NADH + H+ (R00243, EC 1.4.1.2). Catalysed by glutamate dehydrogenase: NSED_07270.
- Taurine => 5-L-Glutamyl-taurine. (5-L-Glutamyl)-peptide + Taurine <=> Peptide + 5-L-Glutamyl-taurine (R01687, EC 2.3.2.2). Catalysed by gamma-glutamyltranspeptidase / glutathione hydrolase: NSED_07395.

The pathway described above: Taurine and hypotaurine metabolism - Candidatus Nitrosopumilus sediminis
KEGG pathway nir00430
Class: Metabolism > Metabolism of other amino acids
